# External stimuli response > pathogen > effector-triggered immunity (ETI) network > EDS1-PAD4/SAG101 signalling heterodimers > component PAD4

Organism: Secale cereale
Source: MapMan bin assignment (PLAZA 5.0)

Genes assigned to this bin (1):
- GWHGASIY019110

Identifier: 26.9.2.4.2
Parent bin: External stimuli response > pathogen > effector-triggered immunity (ETI) network > EDS1-PAD4/SAG101 signalling heterodimers
